A KEGG organism pathway
Organism: Cinclus cinclus (white-throated dipper) (Eukaryotes > Animals > Birds > Passeriformes)
Genes are placed on KEGG's reference pathway by orthology. The organism may not use every step.
Only part of this genome's gene assignments is listed here.

Reactions
- 1D-myo-Inositol 3-phosphate => myo-Inositol. 1D-myo-Inositol 3-phosphate + H2O <=> myo-Inositol + Orthophosphate (R01187, EC 3.1.3.25). Catalysed by myo-inositol-1(or 4)-monophosphatase: IMPA1 (134042456), IMPA2 (134048850).
- 1-Phosphatidyl-D-myo-inositol => 1,2-Diacyl-sn-glycerol + Inositol 1-phosphate. 1-Phosphatidyl-D-myo-inositol + H2O <=> Inositol 1-phosphate + 1,2-Diacyl-sn-glycerol (R03332, EC 3.1.4.11). Catalysed by phosphatidylinositol phospholipase C, gamma-1: 134043655, PLCG1 (134051261); phosphatidylinositol phospholipase C, delta: PLCD1 (134044332), PLCD4 (134047273), PLCD3 (134053160); phosphatidylinositol phospholipase C, beta: PLCB1 (134042760), PLCB4 (134042761), PLCB2 (134045843); phosphatidylinositol phospholipase C, gamma-2: PLCG2 (134048513); phosphatidylinositol phospholipase C, epsilon: PLCE1 (134045892); phosphatidylinositol phospholipase C, zeta: PLCZ1 (134043864).
- Inositol 1-phosphate => myo-Inositol. Inositol 1-phosphate + H2O <=> myo-Inositol + Orthophosphate (R01185, EC 3.1.3.25). Catalysed by myo-inositol-1(or 4)-monophosphatase: IMPA1, IMPA2.
- 1,2-Diacyl-sn-glycerol => Phosphatidate. ATP + 1,2-Diacyl-sn-glycerol <=> ADP + Phosphatidate (R02240, EC 2.7.1.107). Catalysed by diacylglycerol kinase (ATP): DGKI (134043743), DGKZ (134045854), 134047566, DGKD (134047967), 134050167, DGKE (134052233), DGKB (134053228), DGKQ (134056927), DGKH (134057774).
- Phosphatidate => CDP-diacylglycerol. CTP + Phosphatidate <=> Diphosphate + CDP-diacylglycerol (R01799, EC 2.7.7.41). Catalysed by phosphatidate cytidylyltransferase: CDS1 (134044606), CDS2 (134054727).
- 1-Phosphatidyl-D-myo-inositol => 1-Phosphatidyl-1D-myo-inositol 4-phosphate. ATP + 1-Phosphatidyl-D-myo-inositol <=> ADP + 1-Phosphatidyl-1D-myo-inositol 4-phosphate (R03361, EC 2.7.1.67). Catalysed by phosphatidylinositol 4-kinase A: PI4KA (134051074); phosphatidylinositol 4-kinase type 2: PI4K2B (134043923), PI4K2A (134046230); phosphatidylinositol 4-kinase B: PI4KB (134055321).
- 1-Phosphatidyl-1D-myo-inositol 4-phosphate => 1-Phosphatidyl-D-myo-inositol 4,5-bisphosphate. ATP + 1-Phosphatidyl-1D-myo-inositol 4-phosphate <=> ADP + 1-Phosphatidyl-D-myo-inositol 4,5-bisphosphate (R03469, EC 2.7.1.68). Catalysed by 1-phosphatidylinositol-4-phosphate 5-kinase: PIP5K1C (134054264), PIP5K1A (134055136), PIP5K1B (134056320).
- 1-Phosphatidyl-D-myo-inositol 4,5-bisphosphate => D-myo-Inositol 1,4,5-trisphosphate + 1,2-Diacyl-sn-glycerol. 1-Phosphatidyl-D-myo-inositol 4,5-bisphosphate + H2O <=> D-myo-Inositol 1,4,5-trisphosphate + 1,2-Diacyl-sn-glycerol (R03435, EC 3.1.4.11). Catalysed by phosphatidylinositol phospholipase C, gamma-1: 134043655, PLCG1; phosphatidylinositol phospholipase C, delta: PLCD1, PLCD4, PLCD3; phosphatidylinositol phospholipase C, beta: PLCB1, PLCB4, PLCB2; phosphatidylinositol phospholipase C, gamma-2: PLCG2; phosphatidylinositol phospholipase C, epsilon: PLCE1; phosphatidylinositol phospholipase C, zeta: PLCZ1.
- D-myo-Inositol 1,4,5-trisphosphate => 1D-myo-Inositol 1,4-bisphosphate. D-myo-Inositol 1,4,5-trisphosphate + H2O <=> 1D-myo-Inositol 1,4-bisphosphate + Orthophosphate (R03394, EC 3.1.3.56). Catalysed by inositol polyphosphate 5-phosphatase INPP5A: INPP5A (134046192).
- 1D-myo-Inositol 1,4-bisphosphate => myo-Inositol 4-phosphate. 1D-myo-Inositol 1,3,4-trisphosphate + H2O <=> D-myo-Inositol 3,4-bisphosphate + Orthophosphate (R03427, EC 3.1.3.57). Catalysed by inositol polyphosphate 1-phosphatase: INPP1 (134054855).
- myo-Inositol 4-phosphate => myo-Inositol. myo-Inositol 4-phosphate + H2O <=> myo-Inositol + Orthophosphate (R01186, EC 3.1.3.25). Catalysed by myo-inositol-1(or 4)-monophosphatase: IMPA1, IMPA2.
- D-myo-Inositol 1,4,5-trisphosphate => 1D-myo-Inositol 1,3,4,5-tetrakisphosphate. ATP + D-myo-Inositol 1,4,5-trisphosphate <=> ADP + 1D-myo-Inositol 1,3,4,5-tetrakisphosphate (R03433, EC 2.7.1.127). Catalysed by 1D-myo-inositol-triphosphate 3-kinase: ITPKB (134042202), ITPKA (134045782).
- 1D-myo-Inositol 1,3,4,5-tetrakisphosphate => 1D-myo-Inositol 1,3,4-trisphosphate. 1D-myo-Inositol 1,3,4,5-tetrakisphosphate + H2O <=> 1D-myo-Inositol 1,3,4-trisphosphate + Orthophosphate (R03430, EC 3.1.3.56). Catalysed by inositol polyphosphate 5-phosphatase INPP5A: INPP5A.
- 1D-myo-Inositol 1,3,4-trisphosphate => D-myo-Inositol 3,4-bisphosphate. 1D-myo-Inositol 1,4-bisphosphate + H2O <=> myo-Inositol 4-phosphate + Orthophosphate (R03393, EC 3.1.3.57). Catalysed by inositol polyphosphate 1-phosphatase: INPP1.
- 1D-myo-Inositol 1,3,4-trisphosphate => 1D-myo-Inositol 1,3,4,6-tetrakisphosphate. ATP + 1D-myo-Inositol 1,3,4-trisphosphate <=> ADP + 1D-myo-Inositol 1,3,4,6-tetrakisphosphate (R03429, EC 2.7.1.159). Catalysed by inositol-1,3,4-trisphosphate 5/6-kinase / inositol-tetrakisphosphate 1-kinase: ITPK1 (134045651).
- 1D-myo-Inositol 1,3,4,6-tetrakisphosphate => 1D-myo-Inositol 1,3,4,5,6-pentakisphosphate. ATP + 1D-myo-Inositol 1,3,4,6-tetrakisphosphate <=> ADP + 1D-myo-Inositol 1,3,4,5,6-pentakisphosphate (R03478, EC 2.7.1.140). Catalysed by inositol-polyphosphate multikinase: IPMK (134045970).
- 1D-myo-Inositol 1,3,4,5,6-pentakisphosphate => Phytic acid. Phytic acid + ADP <=> 1D-myo-Inositol 1,3,4,5,6-pentakisphosphate + ATP (R05202, EC 2.7.1.158). Catalysed by inositol-pentakisphosphate 2-kinase: IPPK (134048793).
- Phytic acid => 1-Diphosinositol pentakisphosphate. ATP + Phytic acid <=> ADP + 1-Diphosinositol pentakisphosphate (R05799, EC 2.7.4.24). Catalysed by inositol-hexakisphosphate/diphosphoinositol-pentakisphosphate 1-kinase: PPIP5K1 (134048992), PPIP5K2 (134057062).
- 1-Diphosinositol pentakisphosphate => 1D-myo-Inositol 1,5-bis(diphosphate) 2,3,4,6-tetrakisphosphate. ATP + 1-Diphosinositol pentakisphosphate <=> ADP + 1D-myo-Inositol 1,5-bis(diphosphate) 2,3,4,6-tetrakisphosphate (R10548, EC 2.7.4.21). Catalysed by inositol-hexakisphosphate 5-kinase: IP6K1 (134048571), IP6K2 (134048647), IP6K3 (134054077).
- Phytic acid => 5-PP-InsP5. ATP + Phytic acid <=> ADP + 5-PP-InsP5 (R09087, EC 2.7.4.21). Catalysed by inositol-hexakisphosphate 5-kinase: IP6K1, IP6K2, IP6K3.
- 5-PP-InsP5 => 1D-myo-Inositol 1,5-bis(diphosphate) 2,3,4,6-tetrakisphosphate. ATP + 5-PP-InsP5 <=> ADP + 1D-myo-Inositol 1,5-bis(diphosphate) 2,3,4,6-tetrakisphosphate (R08964, EC 2.7.4.24). Catalysed by inositol-hexakisphosphate/diphosphoinositol-pentakisphosphate 1-kinase: PPIP5K1, PPIP5K2.
- 1D-myo-Inositol 1,3,4-trisphosphate => D-myo-Inositol 1,3-bisphosphate. 1D-myo-Inositol 1,3,4-trisphosphate + H2O <=> D-myo-Inositol 1,3-bisphosphate + Orthophosphate (R10950, EC 3.1.3.66). Catalysed by inositol polyphosphate-4-phosphatase: INPP4A (134041310), INPP4B (134044082).
- D-myo-Inositol 1,3-bisphosphate => Inositol 1-phosphate. D-myo-Inositol 1,3-bisphosphate + H2O <=> Inositol 1-phosphate + Orthophosphate (R03330, EC 3.1.3.64). Catalysed by myotubularin: MTM1 (134050258).
- 1D-myo-Inositol 1,3,4,5-tetrakisphosphate => 1D-myo-Inositol 1,3,4,5,6-pentakisphosphate. ATP + 1D-myo-Inositol 1,3,4,5-tetrakisphosphate <=> ADP + 1D-myo-Inositol 1,3,4,5,6-pentakisphosphate (R10953, EC 2.7.1.151). Catalysed by inositol-polyphosphate multikinase: IPMK.
- D-myo-Inositol 1,4,5-trisphosphate => 1D-myo-Inositol 1,4,5,6-tetrakisphosphate. ATP + D-myo-Inositol 1,4,5-trisphosphate <=> ADP + 1D-myo-Inositol 1,4,5,6-tetrakisphosphate (R05800, EC 2.7.1.151). Catalysed by inositol-polyphosphate multikinase: IPMK.
- 1D-myo-Inositol 1,4,5,6-tetrakisphosphate => 1D-myo-Inositol 1,3,4,5,6-pentakisphosphate. ATP + 1D-myo-Inositol 1,4,5,6-tetrakisphosphate <=> ADP + 1D-myo-Inositol 1,3,4,5,6-pentakisphosphate (R05801, EC 2.7.1.151). Catalysed by inositol-polyphosphate multikinase: IPMK.
- 1-Phosphatidyl-D-myo-inositol 4,5-bisphosphate => 1-Phosphatidyl-1D-myo-inositol 4-phosphate. 1-Phosphatidyl-D-myo-inositol 4,5-bisphosphate + H2O <=> 1-Phosphatidyl-1D-myo-inositol 4-phosphate + Orthophosphate (R04404, EC 3.1.3.36). Catalysed by inositol polyphosphate 5-phosphatase INPP5B/F: OCRL (134050194), INPP5B (134053753); inositol polyphosphate 5-phosphatase INPP5E: INPP5E (134051652); synaptojanin: SYNJ2 (134041855), SYNJ1 (134058168).
- 1-Phosphatidyl-1D-myo-inositol 4-phosphate => 1-Phosphatidyl-1D-myo-inositol 3,4-bisphosphate. ATP + 1-Phosphatidyl-1D-myo-inositol 4-phosphate <=> ADP + 1-Phosphatidyl-1D-myo-inositol 3,4-bisphosphate (R05795, EC 2.7.1.154). Catalysed by phosphatidylinositol-4-phosphate 3-kinase: PIK3C2G (134043361), PIK3C2A (134045871), PIK3C2B (134053985); phosphoinositide-3-kinase regulatory subunit alpha/beta/delta: PIK3R3 (134046964), PIK3R2 (134054260), PIK3R1 (134057041).
- 1-Phosphatidyl-1D-myo-inositol 3,4-bisphosphate => 1-Phosphatidyl-1D-myo-inositol 3-phosphate. D-myo-Inositol 3,4-bisphosphate + H2O <=> 1D-myo-Inositol 3-phosphate + Orthophosphate (R04372, EC 3.1.3.66). Catalysed by inositol polyphosphate-4-phosphatase: INPP4A, INPP4B.
- 1-Phosphatidyl-1D-myo-inositol 3-phosphate => 1-Phosphatidyl-D-myo-inositol. 1-Phosphatidyl-1D-myo-inositol 3-phosphate + H2O <=> 1-Phosphatidyl-D-myo-inositol + Orthophosphate (R03363, EC 3.1.3.64, 3.1.3.67). Catalysed by myotubularin: MTM1; phosphatidylinositol-3,4,5-trisphosphate 3-phosphatase and dual-specificity protein phosphatase PTEN: PTEN (134046004).
- 1-Phosphatidyl-D-myo-inositol => 1-Phosphatidyl-1D-myo-inositol 3-phosphate. ATP + 1-Phosphatidyl-D-myo-inositol <=> ADP + 1-Phosphatidyl-1D-myo-inositol 3-phosphate (R03362, EC 2.7.1.137, 2.7.1.154). Catalysed by phosphatidylinositol 3-kinase: PIK3C3 (134056347); phosphatidylinositol-4-phosphate 3-kinase: PIK3C2G, PIK3C2A, PIK3C2B; phosphoinositide-3-kinase regulatory subunit alpha/beta/delta: PIK3R3, PIK3R2, PIK3R1.
- 1-Phosphatidyl-1D-myo-inositol 3-phosphate => 1-Phosphatidyl-1D-myo-inositol 3,5-bisphosphate. ATP + 1-Phosphatidyl-1D-myo-inositol 3-phosphate <=> ADP + 1-Phosphatidyl-1D-myo-inositol 3,5-bisphosphate (R05802, EC 2.7.1.150). Catalysed by 1-phosphatidylinositol-3-phosphate 5-kinase: PIKFYVE (134047262).
- 1-Phosphatidyl-1D-myo-inositol 3,5-bisphosphate => 1-Phosphatidyl-1D-myo-inositol 5-phosphate. 1-Phosphatidyl-1D-myo-inositol 3,5-bisphosphate + H2O <=> 1-Phosphatidyl-1D-myo-inositol 5-phosphate + Orthophosphate (R10928, EC 3.1.3.95). Catalysed by myotubularin: MTM1; myotubularin-related protein 1/2: MTMR1 (134050007), MTMR2 (134057435); myotubularin-related protein 3/4: MTMR3 (134050998), MTMR4 (134052401); myotubularin-related protein 6/7/8: MTMR6 (134041203), MTMR7 (134044350), MTMR8 (134049938); myotubularin-related protein 14: MTMR14 (134048618).
- 1-Phosphatidyl-1D-myo-inositol 5-phosphate => 1-Phosphatidyl-D-myo-inositol 4,5-bisphosphate. ATP + 1-Phosphatidyl-1D-myo-inositol 5-phosphate <=> ADP + 1-Phosphatidyl-D-myo-inositol 4,5-bisphosphate (R05803, EC 2.7.1.149). Catalysed by 1-phosphatidylinositol-5-phosphate 4-kinase: PIP4K2A (134052752), PIP4K2B (134053331), PIP4K2C (134054966).
- 1-Phosphatidyl-D-myo-inositol 4,5-bisphosphate => Phosphatidylinositol-3,4,5-trisphosphate. ATP + 1-Phosphatidyl-D-myo-inositol 4,5-bisphosphate <=> ADP + Phosphatidylinositol-3,4,5-trisphosphate (R04545, EC 2.7.1.153). Catalysed by phosphatidylinositol-4,5-bisphosphate 3-kinase catalytic subunit alpha/beta/delta: PIK3CB (134047620), PIK3CA (134047947), PIK3CD (134052955); phosphoinositide-3-kinase regulatory subunit alpha/beta/delta: PIK3R3, PIK3R2, PIK3R1.
- Phosphatidylinositol-3,4,5-trisphosphate => 1-Phosphatidyl-D-myo-inositol 4,5-bisphosphate. Phosphatidylinositol-3,4,5-trisphosphate + H2O <=> 1-Phosphatidyl-D-myo-inositol 4,5-bisphosphate + Orthophosphate (R04513, EC 3.1.3.67). Catalysed by phosphatidylinositol-3,4,5-trisphosphate 3-phosphatase and dual-specificity protein phosphatase PTEN: PTEN.
- 1-Phosphatidyl-D-myo-inositol 4,5-bisphosphate => 1-Phosphatidyl-1D-myo-inositol 5-phosphate. 1-Phosphatidyl-D-myo-inositol 4,5-bisphosphate + H2O <=> 1-Phosphatidyl-1D-myo-inositol 5-phosphate + Orthophosphate (R08981, EC 3.1.3.78). Catalysed by phosphatidylinositol-4,5-bisphosphate 4-phosphatase: PIP4P2 (134050053), PIP4P1 (134055940).
- Phosphatidylinositol-3,4,5-trisphosphate => 1-Phosphatidyl-1D-myo-inositol 3,4-bisphosphate. Phosphatidylinositol-3,4,5-trisphosphate + H2O <=> 1-Phosphatidyl-1D-myo-inositol 3,4-bisphosphate + Orthophosphate (R09827, EC 3.1.3.36, 3.1.3.86). Catalysed by inositol polyphosphate 5-phosphatase INPP5B/F: OCRL, INPP5B; phosphatidylinositol-3,4,5-trisphosphate 5-phosphatase 1: INPP5D (134047966); phosphatidylinositol-3,4,5-trisphosphate 5-phosphatase 2: 134049978, INPPL1 (134055491); inositol polyphosphate 5-phosphatase INPP5E: INPP5E; synaptojanin: SYNJ2, SYNJ1.
- 1-Phosphatidyl-1D-myo-inositol 3,4-bisphosphate => 1-Phosphatidyl-1D-myo-inositol 4-phosphate. 1-Phosphatidyl-1D-myo-inositol 3,4-bisphosphate + H2O <=> 1-Phosphatidyl-1D-myo-inositol 4-phosphate + Orthophosphate (R06875, EC 3.1.3.64). Catalysed by myotubularin: MTM1.
- 1-Phosphatidyl-1D-myo-inositol 4-phosphate => 1,2-Diacyl-sn-glycerol + 1D-myo-Inositol 1,4-bisphosphate. 1-Phosphatidyl-1D-myo-inositol 4-phosphate + H2O <=> 1D-myo-Inositol 1,4-bisphosphate + 1,2-Diacyl-sn-glycerol (R10952, EC 3.1.4.11). Catalysed by phosphatidylinositol phospholipase C, gamma-1: 134043655, PLCG1; phosphatidylinositol phospholipase C, delta: PLCD1, PLCD4, PLCD3; phosphatidylinositol phospholipase C, beta: PLCB1, PLCB4, PLCB2; phosphatidylinositol phospholipase C, gamma-2: PLCG2; phosphatidylinositol phospholipase C, epsilon: PLCE1; phosphatidylinositol phospholipase C, zeta: PLCZ1.
- 1-Phosphatidyl-1D-myo-inositol 4-phosphate => 1-Phosphatidyl-D-myo-inositol. 1-Phosphatidyl-1D-myo-inositol 4-phosphate + H2O <=> 1-Phosphatidyl-D-myo-inositol + Orthophosphate (R11680, EC 3.1.3.-). Catalysed by phosphatidylinositol 4-phosphatase: SACM1L (134054134); phosphatidylinositol 4-phosphatase: INPP5F (134046227).
- 1-Phosphatidyl-D-myo-inositol => 1-Phosphatidyl-1D-myo-inositol 5-phosphate. ATP + 1-Phosphatidyl-D-myo-inositol <=> ADP + 1-Phosphatidyl-1D-myo-inositol 5-phosphate (R10951, EC 2.7.1.150). Catalysed by 1-phosphatidylinositol-3-phosphate 5-kinase: PIKFYVE.

Other genes on the map
- CALM2 (134042664): calmodulin [K02183]
- 134043293: calmodulin [K02183]
- CALM1 (134045631): calmodulin [K02183]
- PRKCA (134051975): (RefSeq) protein kinase C alpha type isoform X1 [K02677; EC 2.7.11.13]
- ITPR1 (134048833): inositol 1,4,5-triphosphate receptor type 1 [K04958]
- ITPR2 (134043475): inositol 1,4,5-triphosphate receptor type 2 [K04959]
- ITPR3 (134054167): inositol 1,4,5-triphosphate receptor type 3 [K04960]
- BPNT2 (134049422): (RefSeq) Golgi-resident adenosine 3',5'-bisphosphate 3'-phosphatase [K15759; EC 3.1.3.7]
- PRKCB (134050287): (RefSeq) protein kinase C beta type isoform X1 [K19662; EC 2.7.11.13]

This pathway is Phosphatidylinositol signaling system - Cinclus cinclus (white-throated dipper).
KEGG pathway ccic04070
Class: Environmental Information Processing > Signal transduction
